Pathway: Limonene and pinene degradation - Melittangium boletus
KEGG pathway mbd00903
Organism: Melittangium boletus (Prokaryotes > Bacteria > Myxococcota > Melittangium)
Genes are placed on KEGG's reference pathway by orthology. The organism may not use every step.
Only part of this genome's gene assignments is listed here.
Class: Metabolism > Metabolism of terpenoids and polyketides

Reactions
- Perillyl aldehyde => Perillic acid. Perillyl aldehyde + H2O + NAD+ <=> Perillic acid + NADH + H+ (R06366, EC 1.2.1.3). Catalysed by aldehyde dehydrogenase (NAD+): MEBOL_004089.
